Organism: Durio zibethinus
Source: MapMan bin assignment (PLAZA 5.0)

Non-haem ferritin (6):
Duzib093G1308, Duzib106G1218, Duzib114G0554, Duzib128G0187, Duzib128G1650, Duzib150G0811

Transporter (2):
Duzib132G0413, Duzib248G1610

Transporter (4):
Duzib251G0134 Duzib251G0065 Duzib248G0263 Duzib268G1244

MapMan bin: Nutrient uptake > metal homeostasis > iron > iron storage
Identifier: 25.4.2.4
Parent bin: Nutrient uptake > metal homeostasis > iron
Child terms with annotated genes: Nutrient uptake > metal homeostasis > iron > iron storage > non-haem ferritin (6); Nutrient uptake > metal homeostasis > iron > iron storage > iron transporter (PIC) (2); Nutrient uptake > metal homeostasis > iron > iron storage > iron transporter (VIT) (4)
